Xylene degradation - Streptomyces goshikiensis
KEGG pathway sgk00622
Organism: Streptomyces goshikiensis (Prokaryotes > Bacteria > Actinomycetota > Streptomyces)
The steps and any description are KEGG's general ones. This genome's genes are matched to them by orthology.
Class: Metabolism > Xenobiotics biodegradation and metabolism

Reactions
p-Tolualdehyde => Toluate. p-Tolualdehyde + NADP+ + H2O <=> Toluate + NADPH + H+ (R05289, EC 1.2.1.28). Catalysed by benzaldehyde dehydrogenase (NAD): PET44_28155.
2-Methylbenzaldehyde => o-Toluate. 2-Methylbenzaldehyde + NADP+ + H2O <=> o-Toluate + NADPH + H+ (R05663, EC 1.2.1.28). Catalysed by benzaldehyde dehydrogenase (NAD): PET44_28155.
3-Methylbenzaldehyde => m-Methylbenzoate. 3-Methylbenzaldehyde + NADP+ + H2O <=> m-Methylbenzoate + NADPH + H+ (R05664, EC 1.2.1.28). Catalysed by benzaldehyde dehydrogenase (NAD): PET44_28155.
4-Hydroxy-2-oxopentanoate => Pyruvate + Acetaldehyde. Acetaldehyde + Pyruvate <=> 4-Hydroxy-2-oxopentanoate (R00750, EC 4.1.3.39). Catalysed by 4-hydroxy 2-oxovalerate aldolase: dmpG (PET44_13720).
Acetaldehyde <=> Acetyl-CoA. Acetaldehyde + CoA + NAD+ <=> Acetyl-CoA + NADH + H+ (R00228, EC 1.2.1.10). Catalysed by acetaldehyde dehydrogenase: PET44_13725.
2-Hydroxy-5-methyl-cis,cis-muconate <=> 2-Oxo-5-methyl-cis-muconate (R05389, EC 5.3.2.6). Catalysed by 4-oxalocrotonate tautomerase: PET44_01290, PET44_35230.
